Organism: Actinoalloteichus hoggarensis. Proteins placed by automatic annotation (unreviewed entries).

Sub-pathway: (S)-dihydroorotate from bicarbonate
Step 1 of 3: carbamoyl-phosphate synthase (glutamine-hydrolyzing) (EC 6.3.5.5); glutaminase (EC 3.5.1.2). Genes: carA2 (AHOG_11505, A0A221W2E8)
  hydrogencarbonate + L-glutamine + 2 ATP + H2O = carbamoyl phosphate + L-glutamate + 2 ADP + phosphate + 2 H(+) [RHEA:18633]
  L-glutamine + H2O = L-glutamate + NH4(+) [RHEA:15889]
Step 1 of 3: carbamoyl-phosphate synthase (glutamine-hydrolyzing) (EC 6.3.5.5); carbamoyl-phosphate synthase (ammonia) (EC 6.3.4.16). Genes: carB2 (AHOG_11510, A0A221W2C2)
  hydrogencarbonate + L-glutamine + 2 ATP + H2O = carbamoyl phosphate + L-glutamate + 2 ADP + phosphate + 2 H(+) [RHEA:18633]
  hydrogencarbonate + NH4(+) + 2 ATP = carbamoyl phosphate + 2 ADP + phosphate + 2 H(+) [RHEA:18029]
Step 2 of 3: aspartate carbamoyltransferase (EC 2.1.3.2). Genes: pyrB (AHOG_11490, A0A221W2V3)
  carbamoyl phosphate + L-aspartate = N-carbamoyl-L-aspartate + phosphate + H(+) [RHEA:20013]
Step 3 of 3: dihydroorotase (EC 3.5.2.3). Genes: pyrC1 (AHOG_11495, A0A221W2D3)
  (S)-dihydroorotate + H2O = N-carbamoyl-L-aspartate + H(+) [RHEA:24296]

Sub-pathway: orotate from (S)-dihydroorotate (quinone route)
Step 1 of 1: dihydroorotate dehydrogenase (quinone) (EC 1.3.5.2). Genes: pyrD2 (AHOG_26375, A0A221WA44)
  (S)-dihydroorotate + a quinone = orotate + a quinol [RHEA:30187]

Sub-pathway: UMP from orotate
Step 1 of 2: orotate phosphoribosyltransferase (EC 2.4.2.10). Genes: pyrE (AHOG_27200, A0A221WAD6)
  orotidine 5'-phosphate + diphosphate = orotate + 5-phospho-alpha-D-ribose 1-diphosphate [RHEA:10380]
Step 2 of 2: orotidine-5'-phosphate decarboxylase (EC 4.1.1.23). Genes: pyrF (AHOG_11515, A0A221W2E6)
  orotidine 5'-phosphate + H(+) = UMP + CO2 [RHEA:11596]

Not placed at a step:
Member. Genes: pyrD1 (AHOG_21895, A0A221W7X7)
  (S)-dihydroorotate + A = orotate + AH2 [RHEA:18073]

Pathway: UMP biosynthesis via de novo pathway (pyrimidine metabolism) in Actinoalloteichus hoggarensis.
